Organism: Duffyella gerundensis. Proteins placed by automatic annotation (unreviewed entries).

Sub-pathway: 7,8-dihydroneopterin triphosphate from GTP
Step 1 of 1: GTP cyclohydrolase I (EC 3.5.4.16). Genes: folE (EM595_2434, A0A0U5L676)
  GTP + H2O = 7,8-dihydroneopterin 3'-triphosphate + formate + H(+) [RHEA:17473]

Pathway: 7,8-dihydroneopterin triphosphate biosynthesis (cofactor biosynthesis) in Duffyella gerundensis.
